Malonyl-CoA biosynthesis in Rhodoferax antarcticus ANT.BR

Class: Lipid metabolism. Proteins placed by automatic annotation (unreviewed entries).

Sub-pathway: malonyl-CoA from acetyl-CoA
Step 1 of 1: biotin carboxylase (EC 6.3.4.14). Genes: accC (BLL52_1981, A0A1Q8YCN4)
  N(6)-biotinyl-L-lysyl-[protein] + hydrogencarbonate + ATP = N(6)-carboxybiotinyl-L-lysyl-[protein] + ADP + phosphate + H(+) [RHEA:13501]
Step 1 of 1: acetyl-CoA carboxytransferase (EC 2.1.3.15). Genes: accA (BLL52_3579, A0A1Q8Y9T4), accD (BLL52_2185, A0A1Q8YD34)
  N(6)-carboxybiotinyl-L-lysyl-[protein] + acetyl-CoA = N(6)-biotinyl-L-lysyl-[protein] + malonyl-CoA [RHEA:54728]
